Organism: Pseudoxanthobacter soli DSM 19599. Proteins placed by automatic annotation (unreviewed entries).

Member: L-erythrulose-1-phosphate isomerase (EC 5.3.1.33). Genes: tpiA (SAMN02745172_02353, A0A1M7ZLE3)
  L-erythrulose 1-phosphate = D-erythrulose 4-phosphate [RHEA:49588]

Pathway: erythritol degradation (carbohydrate metabolism) in Pseudoxanthobacter soli DSM 19599.
